# Cell cycle organisation > DNA replication > maturation > ribonuclease H2 complex > subunit C

Organism: Spirodela polyrhiza
Source: MapMan bin assignment (PLAZA 5.0)

Genes assigned to this bin (1):
- Spipo0G0039800

Identifier: 13.2.4.1.3
Parent bin: Cell cycle organisation > DNA replication > maturation > ribonuclease H2 complex
